Proline degradation in Methylovorus glucosotrophus SIP3-4

Genome GCF_000023745.1 (Betaproteobacteria); 1 of 2 orthologous groups present.

- AdhE, Succinate-semialdehyde dehydrogenase (COG1012; EC 1.2.1.16): MSIP34_RS00600 (WP_015829138.1, 469 aa), MSIP34_RS05990 (WP_013442031.1, 506 aa)
  (1) succinate semialdehyde + NADP(+) + H2O = succinate + NADPH + 2 H(+). (2) succinate semialdehyde + NAD(+) + H2O = succinate + NADH + 2 H(+)
Not found in this genome: PutA (COG0506)
